# External stimuli response > symbiont > symbiosis signalling pathway > transcription factor (NIN)

Organism: Oryza sativa ssp. japonica
Source: MapMan bin assignment (PLAZA 5.0)

Genes assigned to this bin (4):
- LOC4327787 (protein NLP3-like)
- LOC9268032 (protein NLP1-like)
- LOC4331508 (protein NLP1-like)
- LOC4336275 (protein NLP2-like)

Identifier: 26.10.1.8
Parent bin: External stimuli response > symbiont > symbiosis signalling pathway
